# Rsa1.0_02876.1_g00007.1 targets

Organism: Raphanus sativus
Source: PlantRegMap
Method: promoter motif matches that lie in conserved elements or pass the FunTFBS conservation filter

Targets with a functional binding site (FunTFBS) (32):
Rsa1.0_01392.1_g00008.1, Rsa1.0_01581.1_g00011.1, Rsa1.0_00736.1_g00017.1, Rsa1.0_00058.1_g00025.1, Rsa1.0_00880.1_g00001.1, Rsa1.0_00083.1_g00033.1, Rsa1.0_00915.1_g00006.1, Rsa1.0_01466.1_g00006.1, Rsa1.0_03619.1_g00002.1, Rsa1.0_00382.1_g00030.1, Rsa1.0_00305.1_g00003.1, Rsa1.0_00961.1_g00011.1, Rsa1.0_00017.1_g00076.1, Rsa1.0_00001.1_g00046.1, Rsa1.0_04122.1_g00004.1, Rsa1.0_02128.1_g00006.1, Rsa1.0_02226.1_g00007.1, Rsa1.0_02722.1_g00005.1, Rsa1.0_00382.1_g00024.1, Rsa1.0_00153.1_g00009.1, Rsa1.0_00411.1_g00017.1, Rsa1.0_02387.1_g00003.1, Rsa1.0_00022.1_g00045.1, Rsa1.0_00555.1_g00008.1, Rsa1.0_02996.1_g00004.1,
Rsa1.0_00015.1_g00015.1, Rsa1.0_00040.1_g00005.1, Rsa1.0_00358.1_g00013.1, Rsa1.0_00829.1_g00011.1, Rsa1.0_03619.1_g00001.1, Rsa1.0_00915.1_g00007.1, Rsa1.0_00301.1_g00028.1

Targets with a motif in a conserved element (386):
Rsa1.0_01184.1_g00006.1, Rsa1.0_03577.1_g00006.1, Rsa1.0_00233.1_g00005.1, Rsa1.0_00814.1_g00001.1, Rsa1.0_00027.1_g00056.1, Rsa1.0_01971.1_g00001.1, Rsa1.0_05340.1_g00003.1, Rsa1.0_03881.1_g00002.1, Rsa1.0_01853.1_g00003.1, Rsa1.0_00104.1_g00008.1, Rsa1.0_00474.1_g00005.1, Rsa1.0_00514.1_g00001.1, Rsa1.0_00026.1_g00014.1, Rsa1.0_01099.1_g00003.1, Rsa1.0_00653.1_g00004.1, Rsa1.0_00011.1_g00024.1, Rsa1.0_00066.1_g00025.1, Rsa1.0_00121.1_g00021.1, Rsa1.0_03943.1_g00006.1, Rsa1.0_01821.1_g00002.1, Rsa1.0_00288.1_g00015.1, Rsa1.0_01005.1_g00006.1, Rsa1.0_00920.1_g00012.1, Rsa1.0_00017.1_g00087.1, Rsa1.0_00350.1_g00009.1,
Rsa1.0_02111.1_g00004.1, Rsa1.0_06019.1_g00003.1, Rsa1.0_01360.1_g00010.1, Rsa1.0_05951.1_g00004.1, Rsa1.0_02561.1_g00006.1, Rsa1.0_02030.1_g00010.1, Rsa1.0_00281.1_g00017.1, Rsa1.0_00253.1_g00007.1, Rsa1.0_03969.1_g00005.1, Rsa1.0_03257.1_g00002.1, Rsa1.0_00497.1_g00018.1, Rsa1.0_00453.1_g00016.1, Rsa1.0_00001.1_g00068.1, Rsa1.0_00414.1_g00025.1, Rsa1.0_00807.1_g00004.1, Rsa1.0_00787.1_g00001.1, Rsa1.0_00497.1_g00020.1, Rsa1.0_00526.1_g00011.1, Rsa1.0_00512.1_g00005.1, Rsa1.0_00088.1_g00019.1, Rsa1.0_00042.1_g00031.1, Rsa1.0_00531.1_g00008.1, Rsa1.0_00374.1_g00010.1, Rsa1.0_00130.1_g00007.1, Rsa1.0_00069.1_g00001.1,
Rsa1.0_00301.1_g00030.1, Rsa1.0_01553.1_g00011.1, Rsa1.0_03620.1_g00002.1, Rsa1.0_01396.1_g00003.1, Rsa1.0_00013.1_g00001.1, Rsa1.0_00111.1_g00028.1, Rsa1.0_00328.1_g00005.1, Rsa1.0_00524.1_g00009.1, Rsa1.0_01476.1_g00011.1, Rsa1.0_00116.1_g00003.1, Rsa1.0_00016.1_g00077.1, Rsa1.0_03307.1_g00005.1, Rsa1.0_00247.1_g00018.1, Rsa1.0_00006.1_g00062.1, Rsa1.0_01287.1_g00001.1, Rsa1.0_00376.1_g00015.1, Rsa1.0_00214.1_g00009.1, Rsa1.0_00448.1_g00013.1, Rsa1.0_00910.1_g00008.1, Rsa1.0_00372.1_g00006.1, Rsa1.0_00894.1_g00001.1, Rsa1.0_00716.1_g00003.1, Rsa1.0_00096.1_g00035.1, Rsa1.0_00042.1_g00030.1, Rsa1.0_04819.1_g00003.1,
Rsa1.0_00044.1_g00005.1, Rsa1.0_00457.1_g00037.1, Rsa1.0_00233.1_g00002.1, Rsa1.0_02977.1_g00005.1, Rsa1.0_00157.1_g00010.1, Rsa1.0_01419.1_g00008.1, Rsa1.0_00009.1_g00018.1, Rsa1.0_01352.1_g00001.1, Rsa1.0_00321.1_g00013.1, Rsa1.0_00020.1_g00032.1, Rsa1.0_00339.1_g00037.1, Rsa1.0_00372.1_g00005.1, Rsa1.0_00020.1_g00018.1, Rsa1.0_01233.1_g00003.1, Rsa1.0_02975.1_g00008.1, Rsa1.0_01968.1_g00002.1, Rsa1.0_00016.1_g00052.1, Rsa1.0_00545.1_g00010.1, Rsa1.0_00029.1_g00011.1, Rsa1.0_01595.1_g00010.1, Rsa1.0_03627.1_g00001.1, Rsa1.0_01500.1_g00002.1, Rsa1.0_03184.1_g00004.1, Rsa1.0_02500.1_g00003.1, Rsa1.0_00040.1_g00001.1,
Rsa1.0_02334.1_g00001.1, Rsa1.0_06052.1_g00002.1, Rsa1.0_01495.1_g00008.1, Rsa1.0_01534.1_g00007.1, Rsa1.0_02331.1_g00004.1, Rsa1.0_00247.1_g00020.1, Rsa1.0_02595.1_g00003.1, Rsa1.0_00964.1_g00003.1, Rsa1.0_04266.1_g00001.1, Rsa1.0_00466.1_g00011.1, Rsa1.0_01800.1_g00001.1, Rsa1.0_02929.1_g00007.1, Rsa1.0_00159.1_g00025.1, Rsa1.0_03756.1_g00008.1, Rsa1.0_00017.1_g00132.1, Rsa1.0_00078.1_g00035.1, Rsa1.0_01148.1_g00011.1, Rsa1.0_00653.1_g00005.1, Rsa1.0_00112.1_g00021.1, Rsa1.0_01117.1_g00006.1, Rsa1.0_00033.1_g00007.1, Rsa1.0_04088.1_g00002.1, Rsa1.0_04794.1_g00001.1, Rsa1.0_00144.1_g00005.1, Rsa1.0_00890.1_g00001.1,
Rsa1.0_01251.1_g00007.1, Rsa1.0_01412.1_g00005.1, Rsa1.0_00332.1_g00017.1, Rsa1.0_00015.1_g00001.1, Rsa1.0_03599.1_g00002.1, Rsa1.0_00054.1_g00017.1, Rsa1.0_00161.1_g00001.1, Rsa1.0_01695.1_g00005.1, Rsa1.0_01156.1_g00010.1, Rsa1.0_00020.1_g00031.1, Rsa1.0_00601.1_g00009.1, Rsa1.0_00916.1_g00006.1, Rsa1.0_00383.1_g00013.1, Rsa1.0_03561.1_g00002.1, Rsa1.0_04497.1_g00003.1, Rsa1.0_00302.1_g00007.1, Rsa1.0_00113.1_g00004.1, Rsa1.0_03288.1_g00003.1, Rsa1.0_03474.1_g00006.1, Rsa1.0_06229.1_g00002.1, Rsa1.0_00027.1_g00029.1, Rsa1.0_00416.1_g00011.1, Rsa1.0_01534.1_g00008.1, Rsa1.0_00020.1_g00052.1, Rsa1.0_00373.1_g00017.1,
Rsa1.0_02431.1_g00002.1, Rsa1.0_00416.1_g00021.1, Rsa1.0_00065.1_g00022.1, Rsa1.0_00654.1_g00007.1, Rsa1.0_00198.1_g00031.1, Rsa1.0_01193.1_g00004.1, Rsa1.0_00089.1_g00058.1, Rsa1.0_00204.1_g00018.1, Rsa1.0_05870.1_g00001.1, Rsa1.0_03627.1_g00002.1, Rsa1.0_01996.1_g00003.1, Rsa1.0_00100.1_g00029.1, Rsa1.0_02586.1_g00006.1, Rsa1.0_00580.1_g00009.1, Rsa1.0_04470.1_g00001.1, Rsa1.0_02478.1_g00011.1, Rsa1.0_00416.1_g00020.1, Rsa1.0_03769.1_g00002.1, Rsa1.0_01315.1_g00011.1, Rsa1.0_00480.1_g00022.1, Rsa1.0_00566.1_g00003.1, Rsa1.0_00069.1_g00037.1, Rsa1.0_01696.1_g00008.1, Rsa1.0_03072.1_g00002.1, Rsa1.0_03477.1_g00003.1,
Rsa1.0_01349.1_g00002.1, Rsa1.0_05043.1_g00002.1, Rsa1.0_00363.1_g00002.1, Rsa1.0_03936.1_g00003.1, Rsa1.0_06928.1_g00002.1, Rsa1.0_03003.1_g00005.1, Rsa1.0_03465.1_g00002.1, Rsa1.0_00759.1_g00008.1, Rsa1.0_05410.1_g00003.1, Rsa1.0_00360.1_g00006.1, Rsa1.0_00129.1_g00022.1, Rsa1.0_02035.1_g00004.1, Rsa1.0_00380.1_g00013.1, Rsa1.0_00525.1_g00017.1, Rsa1.0_00856.1_g00003.1, Rsa1.0_00154.1_g00017.1, Rsa1.0_05239.1_g00003.1, Rsa1.0_06288.1_g00004.1, Rsa1.0_00030.1_g00019.1, Rsa1.0_01876.1_g00004.1, Rsa1.0_02923.1_g00004.1, Rsa1.0_04563.1_g00004.1, Rsa1.0_00119.1_g00055.1, Rsa1.0_05110.1_g00003.1, Rsa1.0_03554.1_g00002.1,
Rsa1.0_00078.1_g00026.1, Rsa1.0_02606.1_g00005.1, Rsa1.0_01974.1_g00002.1, Rsa1.0_00197.1_g00024.1, Rsa1.0_03774.1_g00001.1, Rsa1.0_00853.1_g00007.1, Rsa1.0_01182.1_g00022.1, Rsa1.0_03232.1_g00002.1, Rsa1.0_03307.1_g00004.1, Rsa1.0_00139.1_g00012.1, Rsa1.0_01149.1_g00005.1, Rsa1.0_00243.1_g00020.1, Rsa1.0_00251.1_g00009.1, Rsa1.0_00493.1_g00013.1, Rsa1.0_08048.1_g00005.1, Rsa1.0_01148.1_g00010.1, Rsa1.0_00741.1_g00005.1, Rsa1.0_00121.1_g00028.1, Rsa1.0_01278.1_g00004.1, Rsa1.0_00078.1_g00034.1, Rsa1.0_03437.1_g00001.1, Rsa1.0_04573.1_g00004.1, Rsa1.0_00466.1_g00012.1, Rsa1.0_00641.1_g00007.1, Rsa1.0_00876.1_g00011.1,
Rsa1.0_00332.1_g00014.1, Rsa1.0_01434.1_g00012.1, Rsa1.0_00093.1_g00031.1, Rsa1.0_00179.1_g00017.1, Rsa1.0_00047.1_g00024.1, Rsa1.0_01308.1_g00008.1, Rsa1.0_00205.1_g00005.1, Rsa1.0_00273.1_g00043.1, Rsa1.0_00113.1_g00013.1, Rsa1.0_02860.1_g00006.1, Rsa1.0_03223.1_g00004.1, Rsa1.0_03662.1_g00004.1, Rsa1.0_02198.1_g00010.1, Rsa1.0_00458.1_g00012.1, Rsa1.0_03943.1_g00003.1, Rsa1.0_00625.1_g00010.1, Rsa1.0_01408.1_g00004.1, Rsa1.0_00545.1_g00009.1, Rsa1.0_01693.1_g00007.1, Rsa1.0_00093.1_g00041.1, Rsa1.0_00816.1_g00040.1, Rsa1.0_06924.1_g00002.1, Rsa1.0_00358.1_g00006.1, Rsa1.0_01456.1_g00003.1, Rsa1.0_04473.1_g00004.1,
Rsa1.0_04487.1_g00004.1, Rsa1.0_03865.1_g00004.1, Rsa1.0_01149.1_g00006.1, Rsa1.0_01146.1_g00007.1, Rsa1.0_00320.1_g00017.1, Rsa1.0_00053.1_g00011.1, Rsa1.0_02675.1_g00007.1, Rsa1.0_00383.1_g00032.1, Rsa1.0_00047.1_g00023.1, Rsa1.0_00524.1_g00015.1, Rsa1.0_02916.1_g00003.1, Rsa1.0_01798.1_g00010.1, Rsa1.0_03437.1_g00003.1, Rsa1.0_01949.1_g00001.1, Rsa1.0_00679.1_g00014.1, Rsa1.0_00961.1_g00003.1, Rsa1.0_01975.1_g00011.1, Rsa1.0_00066.1_g00024.1, Rsa1.0_00119.1_g00033.1, Rsa1.0_03799.1_g00003.1, Rsa1.0_00510.1_g00006.1, Rsa1.0_04893.1_g00003.1, Rsa1.0_01641.1_g00012.1, Rsa1.0_01360.1_g00011.1, Rsa1.0_00292.1_g00010.1,
Rsa1.0_02068.1_g00009.1, Rsa1.0_00105.1_g00007.1, Rsa1.0_00642.1_g00005.1, Rsa1.0_00224.1_g00028.1, Rsa1.0_01976.1_g00008.1, Rsa1.0_03890.1_g00007.1, Rsa1.0_00123.1_g00004.1, Rsa1.0_02457.1_g00001.1, Rsa1.0_01308.1_g00009.1, Rsa1.0_00324.1_g00018.1, Rsa1.0_00179.1_g00015.1, Rsa1.0_00658.1_g00006.1, Rsa1.0_00123.1_g00033.1, Rsa1.0_00088.1_g00026.1, Rsa1.0_00457.1_g00036.1, Rsa1.0_05280.1_g00003.1, Rsa1.0_01280.1_g00007.1, Rsa1.0_02578.1_g00006.1, Rsa1.0_01789.1_g00003.1, Rsa1.0_01654.1_g00008.1, Rsa1.0_07010.1_g00002.1, Rsa1.0_00215.1_g00005.1, Rsa1.0_00775.1_g00005.1, Rsa1.0_01559.1_g00011.1, Rsa1.0_02046.1_g00009.1,
Rsa1.0_02089.1_g00003.1, Rsa1.0_02808.1_g00001.1, Rsa1.0_05143.1_g00002.1, Rsa1.0_00675.1_g00010.1, Rsa1.0_00625.1_g00009.1, Rsa1.0_00083.1_g00015.1, Rsa1.0_00804.1_g00020.1, Rsa1.0_01117.1_g00007.1, Rsa1.0_02222.1_g00005.1, Rsa1.0_00065.1_g00057.1, Rsa1.0_06599.1_g00001.1, Rsa1.0_00576.1_g00015.1, Rsa1.0_05155.1_g00001.1, Rsa1.0_00016.1_g00124.1, Rsa1.0_00065.1_g00023.1, Rsa1.0_00758.1_g00004.1, Rsa1.0_00201.1_g00041.1, Rsa1.0_00294.1_g00017.1, Rsa1.0_00392.1_g00001.1, Rsa1.0_00425.1_g00008.1, Rsa1.0_01994.1_g00007.1, Rsa1.0_03769.1_g00001.1, Rsa1.0_03936.1_g00004.1, Rsa1.0_00127.1_g00007.1, Rsa1.0_00321.1_g00014.1,
Rsa1.0_01559.1_g00010.1, Rsa1.0_00638.1_g00008.1, Rsa1.0_02562.1_g00001.1, Rsa1.0_00796.1_g00013.1, Rsa1.0_00127.1_g00016.1, Rsa1.0_01934.1_g00004.1, Rsa1.0_05293.1_g00003.1, Rsa1.0_00964.1_g00012.1, Rsa1.0_01023.1_g00003.1, Rsa1.0_01945.1_g00009.1, Rsa1.0_02700.1_g00002.1, Rsa1.0_00096.1_g00034.1, Rsa1.0_03376.1_g00003.1, Rsa1.0_00038.1_g00032.1, Rsa1.0_00679.1_g00015.1, Rsa1.0_00016.1_g00030.1, Rsa1.0_00228.1_g00017.1, Rsa1.0_00182.1_g00024.1, Rsa1.0_00222.1_g00012.1, Rsa1.0_00140.1_g00005.1, Rsa1.0_00017.1_g00088.1, Rsa1.0_01018.1_g00008.1, Rsa1.0_00237.1_g00021.1, Rsa1.0_01493.1_g00002.1, Rsa1.0_05189.1_g00003.1,
Rsa1.0_00100.1_g00033.1, Rsa1.0_00100.1_g00034.1, Rsa1.0_00055.1_g00037.1, Rsa1.0_00063.1_g00014.1, Rsa1.0_02256.1_g00002.1, Rsa1.0_01889.1_g00006.1, Rsa1.0_01731.1_g00006.1, Rsa1.0_00116.1_g00033.1, Rsa1.0_00005.1_g00030.1, Rsa1.0_00960.1_g00004.1, Rsa1.0_00887.1_g00003.1, Rsa1.0_00169.1_g00022.1, Rsa1.0_04470.1_g00002.1, Rsa1.0_00351.1_g00025.1, Rsa1.0_00284.1_g00004.1, Rsa1.0_00153.1_g00023.1, Rsa1.0_00069.1_g00038.1, Rsa1.0_00214.1_g00008.1, Rsa1.0_00016.1_g00123.1, Rsa1.0_00926.1_g00017.1, Rsa1.0_00089.1_g00008.1, Rsa1.0_00086.1_g00026.1, Rsa1.0_01430.1_g00007.1, Rsa1.0_00247.1_g00017.1, Rsa1.0_01411.1_g00005.1,
Rsa1.0_00050.1_g00035.1, Rsa1.0_05669.1_g00001.1, Rsa1.0_00354.1_g00011.1, Rsa1.0_00380.1_g00024.1, Rsa1.0_02272.1_g00001.1, Rsa1.0_00460.1_g00015.1, Rsa1.0_00698.1_g00009.1, Rsa1.0_00453.1_g00013.1, Rsa1.0_01412.1_g00004.1, Rsa1.0_00201.1_g00014.1, Rsa1.0_01696.1_g00009.1
